Polycyclic aromatic hydrocarbon degradation - Roseovarius indicus
KEGG pathway rid00624
Organism: Roseovarius indicus (Prokaryotes > Bacteria > Alphaproteobacteria > Roseovarius)
Projected from a reference pathway through KEGG orthologs, so not all of it need apply to this organism.
Class: Metabolism > Xenobiotics biodegradation and metabolism

Phthalate degradation, phthalate => protocatechuate (module M00623, complete in this genome)
Step 1: Phthalate => cis-4,5-Dihydroxycyclohexa-1(6),2-diene-1,2-dicarboxylate. Phthalate + Oxygen + NADH + H+ <=> cis-4,5-Dihydroxycyclohexa-1(6),2-diene-1,2-dicarboxylate + NAD+ (R03630, EC 1.14.12.7). Catalysed by phthalate 4,5-dioxygenase: pht3 (RIdsm_00905); phthalate 4,5-dioxygenase reductase component: ophA1 (RIdsm_00904).
Step 2: cis-4,5-Dihydroxycyclohexa-1(6),2-diene-1,2-dicarboxylate => 4,5-Dihydroxyphthalate. cis-4,5-Dihydroxycyclohexa-1(6),2-diene-1,2-dicarboxylate + NAD+ <=> 4,5-Dihydroxyphthalate + NADH + H+ (R05275, EC 1.3.1.64). Catalysed by phthalate 4,5-cis-dihydrodiol dehydrogenase: pht4 (RIdsm_00903).
Step 3: 4,5-Dihydroxyphthalate => 3,4-Dihydroxybenzoate. 4,5-Dihydroxyphthalate <=> 3,4-Dihydroxybenzoate + CO2 (R01635, EC 4.1.1.55). Catalysed by 4,5-dihydroxyphthalate decarboxylase: pht5 (RIdsm_00902).

Further reactions
  3,4-Dihydroxybenzoate => 3-Carboxy-cis,cis-muconate. 3,4-Dihydroxybenzoate + Oxygen <=> 3-Carboxy-cis,cis-muconate (R01631, EC 1.13.11.3). Catalysed by protocatechuate 3,4-dioxygenase, alpha subunit: pcaG_1 (RIdsm_00897), pcaG_2 (RIdsm_04385); protocatechuate 3,4-dioxygenase, beta subunit: pcaH_3 (RIdsm_04939), pcaH_1 (RIdsm_00896), pcaH_2 (RIdsm_04386).
  4-Hydroxyphthalate => 3-Hydroxybenzoate. 4-Hydroxyphthalate <=> 3-Hydroxybenzoate + CO2 (R05375, EC 4.1.1.55). Catalysed by 4,5-dihydroxyphthalate decarboxylase: pht5.

Modules complete in this genome
  Phthalate degradation, phthalate => protocatechuate (M00623)
